Biotin biosynthesis in Pichia inconspicua

Class: Cofactor biosynthesis. Proteins placed by automatic annotation (unreviewed entries).

Other members. Genes: CANINC_001631 (A0A4T0X3A1)
